Beta-alanine biosynthesis II

Organism: Physcomitrella patens
Source: Plant Reactome R-PPA-1119445; GO: obsolete beta-alanine biosynthetic process via 3-hydroxypropionate (GO:0033395)

Inferred computationally, by protein orthology, from the curated rice pathway; names of forms and residue numbers follow that pathway's proteins.

Part of: Amino acid biosynthesis

Steps (the source gives no order; links and order are inferred where one step's product is used by another):

Step 1: FAD+propionyl-CoA->FADH2+Aacrylyl-CoA
Inputs: FAD + PROP-CoA
Outputs: FADH2 + acryloyl-CoA
Takes place in: mitochondrial matrix
Catalysed by: acyl-CoA dehydrogenase, oxidoreductase activity, acting on the CH-CH group of donors (EC 1.3)
Where:
  PROP-CoA = propionyl-CoA(4-)
  acyl-CoA dehydrogenase = any of Homologues of acyl-coenzyme A oxidase (LOC_OS11G39220.1), Homologues of glutaryl-CoA dehydrogenase (LOC_OS01G06600.1)
  Homologues of acyl-coenzyme A oxidase (LOC_OS11G39220.1) = any of LOC112282447, LOC112283942
  Homologues of glutaryl-CoA dehydrogenase (LOC_OS01G06600.1) = any of LOC112288099, LOC112280398
Leads to: step 2

Step 2: acrylyl-CoA+H2O->3-hydroxypropionyl-CoA
Inputs: acryloyl-CoA + H2O
Outputs: 3-hydroxypropionyl-CoA
Takes place in: mitochondrial matrix
Catalysed by: Homologues of enoyl-CoA hydratase (LOC_Os02g17390), enoyl-CoA hydratase activity (EC 4.2.1.17)
Where:
  3-hydroxypropionyl-CoA = 3-hydroxypropanoyl-CoA
  Homologues of enoyl-CoA hydratase (LOC_Os02g17390) = any of Pp3c2_20510, LOC112284966

Genes (6): LOC112280398, LOC112282447, LOC112283942, LOC112284966, LOC112288099, Pp3c2_20510